One subsystem of 16bestgem Ectocarpus crouaniorum 2c MALE, a genome-scale metabolic model of Ectocarpus crouaniorum: 4 reactions and 26 genes.

reaction | equation | compartment | EC | gene rule | PMID
2-Phospho-D-glycerate hydro-lyase | 2-phospho-D-glycerate <=> phosphoenolpyruvate + H2O | cytosol | - | (E_crouaniorum_2c_M_contig35_10721_1) or (E_crouaniorum_2c_M_contig2_5412_1) or (E_crouaniorum_2c_M_contig9_17543_1) or (E_crouaniorum_2c_M_contig24_7406_1) | -
ATP:pyruvate O2-phosphotransferase | H+ + phosphoenolpyruvate + ADP => pyruvate + ATP | cytosol | - | (E_crouaniorum_2c_M_contig35_10723_1) or (E_crouaniorum_2c_M_contig1_83_1) or (E_crouaniorum_2c_M_contig21_6220_1) or (E_crouaniorum_2c_M_contig1_728_1) or (E_crouaniorum_2c_M_contig2_5130_1) | -
pyruvate dehydrogenase (NAD+) | pyruvate + NAD+ + CoA => acetyl-CoA + CO2 + NADH | cytosol | - | (E_crouaniorum_2c_M_contig2_5101_1) or (E_crouaniorum_2c_M_contig24_7270_1) or (E_crouaniorum_2c_M_contig6_15388_1) or (E_crouaniorum_2c_M_contig23_6906_1) or (E_crouaniorum_2c_M_contig13_2578_1) | -
2-Phospho-D-glycerate 2,3-phosphomutase | 2-phospho-D-glycerate <=> 3-phospho-D-glycerate | cytosol | - | (E_crouaniorum_2c_M_contig4_11692_1) or (E_crouaniorum_2c_M_contig17_3843_1 and E_crouaniorum_2c_M_contig17_3844_1) or (E_crouaniorum_2c_M_contig50_14404_1) or (E_crouaniorum_2c_M_contig5_13849_1 and E_crouaniorum_2c_M_contig16_3501_1) or (E_crouaniorum_2c_M_contig16_3501_1) or (E_crouaniorum_2c_M_contig34_10384_1) or (E_crouaniorum_2c_M_contig37_11214_1) or (E_crouaniorum_2c_M_contig2_5081_1) or (E_crouaniorum_2c_M_contig13_2349_1) or (E_crouaniorum_2c_M_contig97_17763_1) or (E_crouaniorum_2c_M_contig42_12630_1) | -

Subsystem: photosynthetic 3-hydroxybutanoate biosynthesis (engineered)